Menaquinone biosynthesis in SAR92 clade bacterium H455

Genome GCA_024802545.1 (Gammaproteobacteria); 3 of 12 orthologous groups present.

- MenH, 2-succinyl-6-hydroxy-2,4-cyclohexadiene-1-carboxylate synthase (COG0596; EC 4.2.99.20): NYF23_01690 (UVW35333.1, 319 aa), NYF23_02105 (UVW35414.1, 277 aa), NYF23_02400 (UVW35473.1, 313 aa), NYF23_02405 (UVW35474.1, 373 aa), NYF23_02435 (UVW35480.1, 262 aa), NYF23_04395 (UVW35854.1, 287 aa), NYF23_05070 (UVW35981.1, 513 aa), NYF23_06630 (UVW36277.1, 269 aa), NYF23_06790 (UVW33753.1, 308 aa), NYF23_07255 (UVW33837.1, 287 aa), NYF23_08545 (UVW34078.1, 299 aa), NYF23_09915 (UVW34331.1, 266 aa)
  5-enolpyruvoyl-6-hydroxy-2-succinyl-cyclohex-3-ene-1-carboxylate = (1R,6R)-6-hydroxy-2-succinyl-cyclohexa-2,4-diene-1-carboxylate + pyruvate
- MenE/FadK, O-succinylbenzoic acid-CoA ligase (COG0318; EC 6.2.1.26): NYF23_00250 (UVW35052.1, 540 aa), NYF23_04345 (UVW35844.1, 567 aa), NYF23_04415 (UVW35858.1, 527 aa), NYF23_06500 (UVW36251.1, 600 aa), NYF23_07560 (UVW33897.1, 571 aa), NYF23_08550 (UVW34079.1, 546 aa), NYF23_08710 (UVW36352.1, 99 aa), NYF23_09795 (UVW34310.1, 522 aa), NYF23_09995 (UVW34347.1, 541 aa), NYF23_11655 (UVW34659.1, 526 aa)
  2-succinylbenzoate + ATP + CoA = 2-succinylbenzoyl-CoA + AMP + diphosphate
- FadM, 1,4-dihydroxy-2-naphthoyl-CoA hydrolase (COG0824; EC 3.1.2.28): NYF23_06075 (UVW36174.1, 143 aa), NYF23_06300 (UVW36214.1, 140 aa), NYF23_06735 (UVW36297.1, 143 aa)
  1,4-dihydroxy-2-naphthoyl-CoA + H2O = 1,4-dihydroxy-2-naphthoate + CoA + H(+)
Not found in this genome: MenF (COG1169), MenD (COG1165), MenC (COG1441), MenB (COG0447), MenA (COG1575), MqnA (COG1427), Add (COG1816), MtnN (COG0775), MqnD (COG2107)
